Lipid IV(A) biosynthesis in Hymenobacter qilianensis

Class: Glycolipid biosynthesis. Proteins placed by automatic annotation (unreviewed entries).

Sub-pathway: lipid IV(A) from (3R)-3-hydroxytetradecanoyl-[acyl-carrier-protein] and UDP-N-acetyl-alpha-D-glucosamine
Step 2 of 6: UDP-3-O-acyl-N-acetylglucosamine deacetylase (EC 3.5.1.108); 3-hydroxyacyl-[acyl-carrier-protein] dehydratase (EC 4.2.1.59). Genes: lpxC (H9L05_18725, A0A7H0GUG3)
  a UDP-3-O-[(3R)-3-hydroxyacyl]-N-acetyl-alpha-D-glucosamine + H2O = a UDP-3-O-[(3R)-3-hydroxyacyl]-alpha-D-glucosamine + acetate [RHEA:67816]
  a (3R)-hydroxyacyl-[ACP] = a (2E)-enoyl-[ACP] + H2O [RHEA:13097]
Step 6 of 6: tetraacyldisaccharide 4'-kinase (EC 2.7.1.130). Genes: lpxK (H9L05_15930, A0A7H0GT77)
  a lipid A disaccharide + ATP = a lipid IVA + ADP + H(+) [RHEA:67840]
